A KEGG organism pathway
Organism: Pseudodesulfovibrio sediminis (Prokaryotes > Bacteria > Thermodesulfobacteriota > Pseudodesulfovibrio)
The steps and any description are KEGG's general ones. This genome's genes are matched to them by orthology.

[Reaction sequence 1 (genes listed for only part of it)]
Step 1: Formaldehyde => Glycerone. Reaction R01440. No gene is listed for this step.
Step 2: Glycerone => Glycerone phosphate. Reaction R01011. No gene is listed for this step.
Step 3: Glycerone phosphate <=> D-Fructose 1,6-bisphosphate. D-Fructose 1,6-bisphosphate <=> Glycerone phosphate + D-Glyceraldehyde 3-phosphate (R01068, EC 4.1.2.13). Catalysed by fructose-bisphosphate aldolase, class II: PSDVSF_15200; fructose-bisphosphate aldolase, class I: aroA'_2 (PSDVSF_21410); fructose-bisphosphate aldolase / 2-amino-3,7-dideoxy-D-threo-hept-6-ulosonate synthase: aroA'_3 (PSDVSF_32840), aroA'_1 (PSDVSF_08020).
Step 4: D-Fructose 1,6-bisphosphate => D-Fructose 6-phosphate. D-Fructose 1,6-bisphosphate + H2O <=> D-Fructose 6-phosphate + Orthophosphate (R00762, EC 3.1.3.11). Catalysed by fructose-1,6-bisphosphatase II: glpX (PSDVSF_20680); fructose-1,6-bisphosphatase I: fbp (PSDVSF_02060).

[Further reactions]
- Glycine => L-Serine. 5,10-Methylenetetrahydrofolate + Glycine + H2O <=> Tetrahydrofolate + L-Serine (R00945, EC 2.1.2.1). Catalysed by glycine hydroxymethyltransferase: glyA (PSDVSF_16050).
- D-Glycerate => 2-Phospho-D-glycerate. D-Glycerate + ATP <=> 2-Phospho-D-glycerate + ADP (R08572, EC 2.7.1.165). Catalysed by glycerate 2-kinase: PSDVSF_10250.
- 2-Phospho-D-glycerate <=> Phosphoenolpyruvate. 2-Phospho-D-glycerate <=> Phosphoenolpyruvate + H2O (R00658, EC 4.2.1.11). Catalysed by enolase 1/2/3: eno (PSDVSF_24650).
- CO2 => Formylmethanofuran. Formylmethanofuran + 2 Oxidized ferredoxin + H2O <=> Methanofuran + 2 Reduced ferredoxin + CO2 + 2 H+ (R03015, EC 1.2.7.12). Catalysed by formylmethanofuran dehydrogenase subunit E: PSDVSF_26850, PSDVSF_30650.
- Coenzyme M 7-mercaptoheptanoylthreonine-phosphate heterodisulfide => Coenzyme B + Coenzyme M. Coenzyme B + Coenzyme M + 2 Oxidized ferredoxin <=> Coenzyme M 7-mercaptoheptanoylthreonine-phosphate heterodisulfide + 2 Reduced ferredoxin + 2 H+ (R11931, EC 1.8.7.3). Catalysed by heterodisulfide reductase subunit A2: hdrA (PSDVSF_30220); heterodisulfide reductase subunit B2: hdrB (PSDVSF_30230); heterodisulfide reductase subunit C2: hdrC (PSDVSF_30240).
- Coenzyme M 7-mercaptoheptanoylthreonine-phosphate heterodisulfide => Coenzyme B + Coenzyme M. Coenzyme B + Coenzyme M + 2 Coenzyme F420 + 2 Reduced ferredoxin + 2 H+ <=> Coenzyme M 7-mercaptoheptanoylthreonine-phosphate heterodisulfide + 2 Reduced coenzyme F420 + 2 Oxidized ferredoxin (R11928, EC 1.8.98.4). Catalysed by heterodisulfide reductase subunit A2: hdrA; heterodisulfide reductase subunit B2: hdrB; heterodisulfide reductase subunit C2: hdrC.
- Coenzyme M 7-mercaptoheptanoylthreonine-phosphate heterodisulfide => Coenzyme B + Coenzyme M. Coenzyme B + Coenzyme M + 2 Reduced ferredoxin + 2 H+ <=> Coenzyme M 7-mercaptoheptanoylthreonine-phosphate heterodisulfide + 2 Oxidized ferredoxin + 2 Hydrogen (R11943, EC 1.8.98.5). Catalysed by heterodisulfide reductase subunit A2: hdrA; heterodisulfide reductase subunit B2: hdrB; heterodisulfide reductase subunit C2: hdrC; F420-non-reducing hydrogenase iron-sulfur subunit: PSDVSF_30210.
- Coenzyme M 7-mercaptoheptanoylthreonine-phosphate heterodisulfide => Coenzyme B + Coenzyme M. Coenzyme B + Coenzyme M + 2 Reduced ferredoxin + 2 CO2 + 2 H+ <=> Coenzyme M 7-mercaptoheptanoylthreonine-phosphate heterodisulfide + 2 Oxidized ferredoxin + 2 Formate (R11944, EC 1.8.98.6). Catalysed by heterodisulfide reductase subunit A2: hdrA; heterodisulfide reductase subunit B2: hdrB; heterodisulfide reductase subunit C2: hdrC; F420-non-reducing hydrogenase iron-sulfur subunit: PSDVSF_30210.
- Acetate <=> Acetyl phosphate. ATP + Acetate <=> ADP + Acetyl phosphate (R00315, EC 2.7.2.1). Catalysed by acetate kinase: ackA (PSDVSF_10460).
- Acetyl phosphate <=> Acetyl-CoA. Acetyl-CoA + Orthophosphate <=> CoA + Acetyl phosphate (R00230, EC 2.3.1.8). Catalysed by phosphate acetyltransferase: pta (PSDVSF_10450).
- Acetate <=> Acetyl-CoA. ATP + Acetate + CoA <=> AMP + Diphosphate + Acetyl-CoA (R00235, EC 6.2.1.1). Catalysed by acetyl-CoA synthetase: acsA (PSDVSF_19130), acs (PSDVSF_25510), PSDVSF_26940.
- (5-Formylfuran-3-yl)methyl phosphate => [5-(Aminomethyl)furan-3-yl]methyl phosphate. (5-Formylfuran-3-yl)methyl phosphate + L-Alanine <=> [5-(Aminomethyl)furan-3-yl]methyl phosphate + Pyruvate (R11038, EC 2.6.1.108). Catalysed by (5-formylfuran-3-yl)methyl phosphate transaminase: PSDVSF_11680.
- D-Fructose 6-phosphate => D-Fructose 1,6-bisphosphate. ATP + D-Fructose 6-phosphate <=> ADP + D-Fructose 1,6-bisphosphate (R00756, EC 2.7.1.11). Catalysed by 6-phosphofructokinase 1: pfkA_1 (PSDVSF_19090), pfkA_2 (PSDVSF_22600).
- O-Phospho-L-serine => L-Serine. O-Phospho-L-serine + H2O <=> L-Serine + Orthophosphate (R00582, EC 3.1.3.3). Catalysed by phosphoserine phosphatase: PSDVSF_18440.
- CO2 <=> CO. CO + H2O + 2 Oxidized ferredoxin <=> CO2 + 2 Reduced ferredoxin + 2 H+ (R07157, EC 1.2.7.4). Catalysed by anaerobic carbon-monoxide dehydrogenase iron sulfur subunit: PSDVSF_04420; anaerobic carbon-monoxide dehydrogenase catalytic subunit: cooS (PSDVSF_24750).
- L-Serine => 5,10-Methylenetetrahydromethanopterin. L-Serine + 5,6,7,8-Tetrahydromethanopterin <=> 5,10-Methylenetetrahydromethanopterin + Glycine + H2O (R09099, EC 2.1.2.1). Catalysed by glycine hydroxymethyltransferase: glyA.
- 2-Phospho-D-glycerate <=> 3-Phospho-D-glycerate (R01518, EC 5.4.2.11, 5.4.2.12). Catalysed by 2,3-bisphosphoglycerate-dependent phosphoglycerate mutase: gpmA (PSDVSF_07110); 2,3-bisphosphoglycerate-independent phosphoglycerate mutase: gpmI (PSDVSF_02350); 2,3-bisphosphoglycerate-independent phosphoglycerate mutase: apgM (PSDVSF_05220).
- CO2 => Formate. Formate + NADP+ <=> CO2 + NADPH + H+ (R00134, EC 1.17.1.10). Catalysed by formate dehydrogenase (NADP+) beta subunit: PSDVSF_06760.
- Formate => CO2. Formate + NAD+ <=> H+ + CO2 + NADH (R00519, EC 1.17.1.9). Catalysed by formate dehydrogenase major subunit: fdnG-3 (PSDVSF_03990), fdhA_1 (PSDVSF_29810), fdnG-1 (PSDVSF_31560), fdhA_2 (PSDVSF_31740); formate dehydrogenase iron-sulfur subunit: PSDVSF_04000, PSDVSF_29800, PSDVSF_31550, PSDVSF_31750, PSDVSF_14850; formate dehydrogenase subunit gamma: fdoI (PSDVSF_25580).
- CO2 => Formate. CO2 + Hydrogen <=> Formate (R12754, EC 1.17.98.5, 1.17.98.-). Catalysed by iron hydrogenase HydA2: hydA_1 (PSDVSF_13980); FeS-containing electron transfer protein: hydN1 (PSDVSF_13970), hydN2 (PSDVSF_13990).
- Formylmethanofuran => Formate. Formylmethanofuran + H2O <=> Formate + Methanofuran (R08060, EC 1.2.7.12). Catalysed by formylmethanofuran dehydrogenase subunit E: PSDVSF_26850, PSDVSF_30650.
- Pyruvate => Phosphoenolpyruvate. ATP + Pyruvate + H2O <=> AMP + Phosphoenolpyruvate + Orthophosphate (R00199, EC 2.7.9.2). Catalysed by pyruvate, water dikinase: PSDVSF_03520, PSDVSF_29530, PSDVSF_12680.

The pathway described above: Methane metabolism - Pseudodesulfovibrio sediminis
KEGG pathway psef00680
Class: Metabolism > Energy metabolism
